One subsystem of EMBL GEMs Helicobacter bizzozeronii CIII 1, a genome-scale metabolic model of Helicobacter bizzozeronii CIII 1: 67 reactions and 14 genes.
The model file names no subsystems; reactions are grouped by the subsystem or pathway that their identifiers have in BiGG, VMH, KEGG or MetaCyc, so a group may be only a fragment of its pathway.

reaction | equation | compartment | EC | gene rule | PMID
1,2 diacylglycerol transport via flipping (periplasm to cytoplasm, n-C12:0) | 1,2-Diacyl-sn-glycerol (didodecanoyl, n-C12:0) [periplasm] => 1,2-Diacyl-sn-glycerol (didodecanoyl, n-C12:0) [cytosol] | several | - | - | -
1,2 diacylglycerol transport via flipping (periplasm to cytoplasm, n-C14:0) | 1,2-Diacyl-sn-glycerol (ditetradecanoyl, n-C14:0) [periplasm] => 1,2-Diacyl-sn-glycerol (ditetradecanoyl, n-C14:0) [cytosol] | several | - | - | -
1,2 diacylglycerol transport via flipping (periplasm to cytoplasm, n-C14:1) | 1,2-Diacyl-sn-glycerol (ditetradec-7-enoyl, n-C14:1) [periplasm] => 1,2-Diacyl-sn-glycerol (ditetradec-7-enoyl, n-C14:1) [cytosol] | several | - | - | -
2-Acyl-sn-glycero-3-phosphoethanolamine (n-C12:0) transporter via facilitated diffusion (periplasm) | 2-Acyl-sn-glycero-3-phosphoethanolamine (n-C12:0) [periplasm] => 2-Acyl-sn-glycero-3-phosphoethanolamine (n-C12:0) [cytosol] | several | - | - | -
2-Acyl-sn-glycero-3-phosphoethanolamine (n-C14:0) transporter via facilitated diffusion (periplasm) | 2-Acyl-sn-glycero-3-phosphoethanolamine (n-C14:0) [periplasm] => 2-Acyl-sn-glycero-3-phosphoethanolamine (n-C14:0) [cytosol] | several | - | - | -
2-Acyl-sn-glycero-3-phosphoethanolamine (n-C16:0) transporter via facilitated diffusion (periplasm) | 2-Acyl-sn-glycero-3-phosphoethanolamine (n-C16:0) [periplasm] => 2-Acyl-sn-glycero-3-phosphoethanolamine (n-C16:0) [cytosol] | several | - | - | -
2-Acyl-sn-glycero-3-phosphoethanolamine (n-C16:1) transporter via facilitated diffusion (periplasm) | 2-Acyl-sn-glycero-3-phosphoethanolamine (n-C16:1) [periplasm] => 2-Acyl-sn-glycero-3-phosphoethanolamine (n-C16:1) [cytosol] | several | - | - | -
2-Acyl-sn-glycero-3-phosphoethanolamine (n-C18:0) transporter via facilitated diffusion (periplasm) | 2-Acyl-sn-glycero-3-phosphoethanolamine (n-C18:0) [periplasm] => 2-Acyl-sn-glycero-3-phosphoethanolamine (n-C18:0) [cytosol] | several | - | - | -
2-Acyl-sn-glycero-3-phosphoethanolamine (n-C18:1) transporter via facilitated diffusion (periplasm) | 2-Acyl-sn-glycero-3-phosphoethanolamine (n-C18:1) [periplasm] => 2-Acyl-sn-glycero-3-phosphoethanolamine (n-C18:1) [cytosol] | several | - | - | -
2-Acyl-sn-glycero-3-phosphoglycerol (n-C12:0) transporter via facilitated diffusion (periplasm) | 2-Acyl-sn-glycero-3-phosphoglycerol (n-C12:0) [periplasm] => 2-Acyl-sn-glycero-3-phosphoglycerol (n-C12:0) [cytosol] | several | - | - | -
2-Acyl-sn-glycero-3-phosphoglycerol (n-C14:0) transporter via facilitated diffusion (periplasm) | 2-Acyl-sn-glycero-3-phosphoglycerol (n-C14:0) [periplasm] => 2-Acyl-sn-glycero-3-phosphoglycerol (n-C14:0) [cytosol] | several | - | - | -
2-Acyl-sn-glycero-3-phosphoglycerol (n-C14:1) transporter via facilitated diffusion (periplasm) | 2-Acyl-sn-glycero-3-phosphoglycerol (n-C14:1) [periplasm] => 2-Acyl-sn-glycero-3-phosphoglycerol (n-C14:1) [cytosol] | several | - | - | -
2-Acyl-sn-glycero-3-phosphoglycerol (n-C16:0) transporter via facilitated diffusion (periplasm) | 2-Acyl-sn-glycero-3-phosphoglycerol (n-C16:0) [periplasm] => 2-Acyl-sn-glycero-3-phosphoglycerol (n-C16:0) [cytosol] | several | - | - | -
2-Acyl-sn-glycero-3-phosphoglycerol (n-C16:1) transporter via facilitated diffusion (periplasm) | 2-Acyl-sn-glycero-3-phosphoglycerol (n-C16:1) [periplasm] => 2-Acyl-sn-glycero-3-phosphoglycerol (n-C16:1) [cytosol] | several | - | - | -
2-Acyl-sn-glycero-3-phosphoglycerol (n-C18:0) transporter via facilitated diffusion (periplasm) | 2-Acyl-sn-glycero-3-phosphoglycerol (n-C18:0) [periplasm] => 2-Acyl-sn-glycero-3-phosphoglycerol (n-C18:0) [cytosol] | several | - | - | -
2-Acyl-sn-glycero-3-phosphoglycerol (n-C18:1) transporter via facilitated diffusion (periplasm) | 2-Acyl-sn-glycero-3-phosphoglycerol (n-C18:1) [periplasm] => 2-Acyl-sn-glycero-3-phosphoglycerol (n-C18:1) [cytosol] | several | - | - | -
3OXOADPt LPAREN pp RPAREN | H+ [periplasm] + 3-Oxoadipate [periplasm] <=> H+ [cytosol] + 3-Oxoadipate [cytosol] | several | - | C5684_RS04950 [WP_041602772_1] | -
2-oxoglutarate reversible transport via symport (periplasm) | 2-Oxoglutarate [periplasm] + H+ [periplasm] <=> 2-Oxoglutarate [cytosol] + H+ [cytosol] | several | - | C5684_RS04950 [WP_041602772_1] | -
D-alanyl-D-alanine (DalaDala) transport via ABC system (periplasm) | ATP [cytosol] + H2O [cytosol] + D-Alanyl-D-alanine [periplasm] => ADP [cytosol] + D-Alanyl-D-alanine [cytosol] + H+ [cytosol] + Phosphate [cytosol] | several | - | WP_013890167.1 and C5684_RS05395 [WP_013890168_1] and C5684_RS05400 [WP_013890169_1] and C5684_RS05405 [WP_013890170_1] and WP_041602951.1 | -
L-asparagine reversible transport via proton symport (periplasm) | L-Asparagine [periplasm] + H+ [periplasm] <=> L-Asparagine [cytosol] + H+ [cytosol] | several | - | - | -
L-asparate transport via proton symport (3 H) (periplasm) | L-Aspartate [periplasm] + 3 H+ [periplasm] => L-Aspartate [cytosol] + 3 H+ [cytosol] | several | - | WP_013889525.1 | -
L-Cysteinylglycine (Cys-Gly) transport via ABC system (periplasm) | ATP [cytosol] + H2O [cytosol] + Cys-Gly [periplasm] => ADP [cytosol] + Cys-Gly [cytosol] + H+ [cytosol] + Phosphate [cytosol] | several | - | WP_013890167.1 and C5684_RS05395 [WP_013890168_1] and C5684_RS05400 [WP_013890169_1] and C5684_RS05405 [WP_013890170_1] and WP_041602951.1 | -
CO2 transporter via diffusion (periplasm) | CO2 [periplasm] <=> CO2 [cytosol] | several | - | none (spontaneous) | -
D-arabinose transport via proton antiport (periplasm) | H+ [periplasm] + D Arabinose [cytosol] => H+ [cytosol] + D Arabinose [periplasm] | several | - | WP_013891020.1 | -
1-deoxy-d-xyluose transport | H+ [periplasm] + 1-deoxy-D-xylulose [periplasm] => 1-deoxy-D-xylulose [cytosol] + H+ [cytosol] | several | - | - | -
Ethanol reversible transport via diffusion (periplasm) | Ethanol [periplasm] <=> Ethanol [cytosol] | several | - | none (spontaneous) | -
Enterochelin transport2 via ABC system periplasm | ATP [cytosol] + Enterochelin [cytosol] + H2O [cytosol] => ADP [cytosol] + H+ [cytosol] + Phosphate [cytosol] + Enterochelin [periplasm] | several | - | C5684_RS04920 [WP_013889673_1] | -
Formamide transport | Formamide [cytosol] <=> Formamide [periplasm] | several | - | - | -
Fumarate transport via proton symport (3 H) (periplasm) | Fumarate [periplasm] + 3 H+ [periplasm] => Fumarate [cytosol] + 3 H+ [cytosol] | several | - | WP_013889525.1 | -
Succinate:fumarate antiporter (periplasm) | Succinate [cytosol] + Fumarate [periplasm] <=> Fumarate [cytosol] + Succinate [periplasm] | several | - | WP_013889525.1 | -
Succintate transport via proton symport (3 H) (periplasm) | 3 H+ [periplasm] + Succinate [periplasm] => 3 H+ [cytosol] + Succinate [cytosol] | several | - | WP_013889525.1 | -
L-glutamate transport via proton symport, reversible (periplasm) | L-Glutamate [periplasm] + H+ [periplasm] <=> L-Glutamate [cytosol] + H+ [cytosol] | several | - | - | -
Glycerol transport via channel (periplasm) | Glycerol [cytosol] <=> Glycerol [periplasm] | several | - | none (spontaneous) | -
H2O transport via diffusion (periplasm) | H2O [periplasm] <=> H2O [cytosol] | several | - | none (spontaneous) | -
L-histidine transport via ABC system (periplasm) | ATP [cytosol] + H2O [cytosol] + L-Histidine [periplasm] => ADP [cytosol] + H+ [cytosol] + L-Histidine [cytosol] + Phosphate [cytosol] | several | 3.6.3.21 | - | -
KDO(2)-lipid IV A transport via ABC system (periplasm) | ATP [cytosol] + H2O [cytosol] + KDO(2)-lipid IV(A) [cytosol] => ADP [cytosol] + H+ [cytosol] + Phosphate [cytosol] + KDO(2)-lipid IV(A) [periplasm] | several | - | C5684_RS04920 [WP_013889673_1] or WP_013890277.1 | -
Malate transport via proton symport (3 H) (periplasm) | 3 H+ [periplasm] + L-Malate [periplasm] => 3 H+ [cytosol] + L-Malate [cytosol] | several | - | WP_013889525.1 | -
Methanol reversible transport via diffusion (periplasm) | Methanol [periplasm] <=> Methanol [cytosol] | several | - | none (spontaneous) | -
Nickel transport out via antiport (periplasm) | Nickel [cytosol] + H+ [periplasm] + Potassium [periplasm] => H+ [cytosol] + Potassium [cytosol] + Nickel [periplasm] | several | - | - | -
Nitrate transport in via proton symport (periplasm) | H+ [periplasm] + Nitrate [periplasm] => H+ [cytosol] + Nitrate [cytosol] | several | - | - | -
Phosphatidate transport via ABC system (n-C12:0, periplasm) | ATP [cytosol] + H2O [cytosol] + 1,2-didodecanoyl-sn-glycerol 3-phosphate [cytosol] => ADP [cytosol] + H+ [cytosol] + Phosphate [cytosol] + 1,2-didodecanoyl-sn-glycerol 3-phosphate [periplasm] | several | - | C5684_RS04920 [WP_013889673_1] or WP_013890277.1 | -
Phosphatidate transport via ABC system (n-C14:0, periplasm) | ATP [cytosol] + H2O [cytosol] + 1,2-ditetradecanoyl-sn-glycerol 3-phosphate [cytosol] => ADP [cytosol] + H+ [cytosol] + Phosphate [cytosol] + 1,2-ditetradecanoyl-sn-glycerol 3-phosphate [periplasm] | several | - | C5684_RS04920 [WP_013889673_1] or WP_013890277.1 | -
Phosphatidate transport via ABC system (n-C14:1, periplasm) | ATP [cytosol] + H2O [cytosol] + 1,2-ditetradec-7-enoyl-sn-glycerol 3-phosphate [cytosol] => ADP [cytosol] + H+ [cytosol] + Phosphate [cytosol] + 1,2-ditetradec-7-enoyl-sn-glycerol 3-phosphate [periplasm] | several | - | C5684_RS04920 [WP_013889673_1] or WP_013890277.1 | -
Phosphatidylethanolamine transport via ABC system (n-C12:0, periplasm) | ATP [cytosol] + H2O [cytosol] + Phosphatidylethanolamine (didodecanoyl, n-C12:0) [cytosol] => ADP [cytosol] + H+ [cytosol] + Phosphate [cytosol] + Phosphatidylethanolamine (didodecanoyl, n-C12:0) [periplasm] | several | - | C5684_RS04920 [WP_013889673_1] or WP_013890277.1 | -
Phosphatidylethanolamine transport via ABC system (n-C14:0, periplasm) | ATP [cytosol] + H2O [cytosol] + Phosphatidylethanolamine (ditetradecanoyl, n-C14:0) [cytosol] => ADP [cytosol] + H+ [cytosol] + Phosphate [cytosol] + Phosphatidylethanolamine (ditetradecanoyl, n-C14:0) [periplasm] | several | - | C5684_RS04920 [WP_013889673_1] or WP_013890277.1 | -
Phosphatidylethanolamine transport via ABC system (n-C16:0, periplasm) | ATP [cytosol] + H2O [cytosol] + Phosphatidylethanolamine (dihexadecanoyl, n-C16:0) [cytosol] => ADP [cytosol] + H+ [cytosol] + Phosphate [cytosol] + Phosphatidylethanolamine (dihexadecanoyl, n-C16:0) [periplasm] | several | - | C5684_RS04920 [WP_013889673_1] or WP_013890277.1 | -
Phosphatidylethanolamine transport via ABC system (n-C16:1, periplasm) | ATP [cytosol] + H2O [cytosol] + Phosphatidylethanolamine (dihexadec-9enoyl, n-C16:1) [cytosol] => ADP [cytosol] + H+ [cytosol] + Phosphate [cytosol] + Phosphatidylethanolamine (dihexadec-9enoyl, n-C16:1) [periplasm] | several | - | C5684_RS04920 [WP_013889673_1] or WP_013890277.1 | -
Phosphatidylethanolamine transport via ABC system (n-C18:0, periplasm) | ATP [cytosol] + H2O [cytosol] + Phosphatidylethanolamine (dioctadecanoyl, n-C18:0) [cytosol] => ADP [cytosol] + H+ [cytosol] + Phosphate [cytosol] + Phosphatidylethanolamine (dioctadecanoyl, n-C18:0) [periplasm] | several | - | C5684_RS04920 [WP_013889673_1] or WP_013890277.1 | -
Phosphatidylethanolamine transport via ABC system (n-C18:1, periplasm) | ATP [cytosol] + H2O [cytosol] + Phosphatidylethanolamine (dioctadec-11-enoyl, n-C18:1) [cytosol] => ADP [cytosol] + H+ [cytosol] + Phosphate [cytosol] + Phosphatidylethanolamine (dioctadec-11-enoyl, n-C18:1) [periplasm] | several | - | C5684_RS04920 [WP_013889673_1] or WP_013890277.1 | -
Phosphatidylglycerol transport via ABC system (n-C12:0, periplasm) | ATP [cytosol] + H2O [cytosol] + Phosphatidylglycerol (didodecanoyl, n-C12:0) [cytosol] => ADP [cytosol] + H+ [cytosol] + Phosphate [cytosol] + Phosphatidylglycerol (didodecanoyl, n-C12:0) [periplasm] | several | - | C5684_RS04920 [WP_013889673_1] or WP_013890277.1 | -
Phosphatidylglycerol transport via ABC system (n-C14:0, periplasm) | ATP [cytosol] + H2O [cytosol] + Phosphatidylglycerol (ditetradecanoyl, n-C14:0) [cytosol] => ADP [cytosol] + H+ [cytosol] + Phosphate [cytosol] + Phosphatidylglycerol (ditetradecanoyl, n-C14:0) [periplasm] | several | - | C5684_RS04920 [WP_013889673_1] or WP_013890277.1 | -
Phosphatidylglycerol transport via ABC system (n-C14:1, periplasm) | ATP [cytosol] + H2O [cytosol] + Phosphatidylglycerol (ditetradec-7-enoyl, n-C14:1) [cytosol] => ADP [cytosol] + H+ [cytosol] + Phosphate [cytosol] + Phosphatidylglycerol (ditetradec-7-enoyl, n-C14:1) [periplasm] | several | - | C5684_RS04920 [WP_013889673_1] or WP_013890277.1 | -
Phosphatidylglycerol transport via ABC system (n-C16:0, periplasm) | ATP [cytosol] + H2O [cytosol] + Phosphatidylglycerol (dihexadecanoyl, n-C16:0) [cytosol] => ADP [cytosol] + H+ [cytosol] + Phosphate [cytosol] + Phosphatidylglycerol (dihexadecanoyl, n-C16:0) [periplasm] | several | - | C5684_RS04920 [WP_013889673_1] or WP_013890277.1 | -
Phosphatidylglycerol transport via ABC system (n-C16:1, periplasm) | ATP [cytosol] + H2O [cytosol] + Phosphatidylglycerol (dihexadec-9-enoyl, n-C16:1) [cytosol] => ADP [cytosol] + H+ [cytosol] + Phosphate [cytosol] + Phosphatidylglycerol (dihexadec-9-enoyl, n-C16:1) [periplasm] | several | - | C5684_RS04920 [WP_013889673_1] or WP_013890277.1 | -
Phosphatidylglycerol transport via ABC system (n-C18:0, periplasm) | ATP [cytosol] + H2O [cytosol] + Phosphatidylglycerol (dioctadecanoyl, n-C18:0) [cytosol] => ADP [cytosol] + H+ [cytosol] + Phosphate [cytosol] + Phosphatidylglycerol (dioctadecanoyl, n-C18:0) [periplasm] | several | - | C5684_RS04920 [WP_013889673_1] or WP_013890277.1 | -
Phosphatidylglycerol transport via ABC system (n-C18:1, periplasm) | ATP [cytosol] + H2O [cytosol] + Phosphatidylglycerol (dioctadec-11-enoyl, n-C18:1) [cytosol] => ADP [cytosol] + H+ [cytosol] + Phosphate [cytosol] + Phosphatidylglycerol (dioctadec-11-enoyl, n-C18:1) [periplasm] | several | - | C5684_RS04920 [WP_013889673_1] or WP_013890277.1 | -
Protoheme transport via ABC system (periplasm) | ATP [cytosol] + H2O [cytosol] + Protoheme [cytosol] => ADP [cytosol] + H+ [cytosol] + Phosphate [cytosol] + Protoheme [periplasm] | several | 3.6.3.41 | WP_006016530.1 and WP_013889936.1 and WP_013890069.1 | -
Na+/Propionate symporter (periplasm) | Sodium [periplasm] + Propionate (n-C3:0) [periplasm] => Sodium [cytosol] + Propionate (n-C3:0) [cytosol] | several | - | - | -
L-Prolinylglycine (Pro-Gly) transport via ABC system (periplasm) | ATP [cytosol] + H2O [cytosol] + L-Prolinylglycine [periplasm] => ADP [cytosol] + H+ [cytosol] + Phosphate [cytosol] + L-Prolinylglycine [cytosol] | several | - | WP_013890167.1 and C5684_RS05395 [WP_013890168_1] and C5684_RS05400 [WP_013890169_1] and C5684_RS05405 [WP_013890170_1] and WP_041602951.1 | -
Putrescine transport via ABC system (periplasm) | ATP [cytosol] + H2O [cytosol] + Putrescine [periplasm] => ADP [cytosol] + H+ [cytosol] + Phosphate [cytosol] + Putrescine [cytosol] | several | 3.6.3.31 | C5684_RS00890 [WP_013890556_1] | -
Salmochelin S4 transport via ABC system periplasm | ATP [cytosol] + H2O [cytosol] + Salmochelin-S4 [cytosol] => ADP [cytosol] + H+ [cytosol] + Phosphate [cytosol] + Salmochelin-S4 [periplasm] | several | - | C5684_RS04920 [WP_013889673_1] | -
UHBZ1t LPAREN pp RPAREN | H+ [periplasm] + 4-Hydroxybenzoate [periplasm] <=> 4-Hydroxybenzoate [cytosol] + H+ [cytosol] | several | - | - | -
L-valine transport via ABC system (periplasm) | ATP [cytosol] + H2O [cytosol] + L-Valine [periplasm] => ADP [cytosol] + H+ [cytosol] + Phosphate [cytosol] + L-Valine [cytosol] | several | - | - | -
Lactose transport via proton aniport (periplasm) | Lactose [cytosol] + H+ [periplasm] => H+ [cytosol] + Lactose [periplasm] | several | - | WP_013891020.1 | -
Lactose transport via proton symport (periplasm) | H+ [periplasm] + Lactose [periplasm] <=> H+ [cytosol] + Lactose [cytosol] | several | - | - | -
Melibiose transport in via symport (periplasm) | H+ [periplasm] + Melibiose [periplasm] => H+ [cytosol] + Melibiose [cytosol] | several | - | - | -
Melibiose transport in via antiport (periplasm) | Melibiose [cytosol] + H+ [periplasm] => H+ [cytosol] + Melibiose [periplasm] | several | - | WP_013891020.1 | -

Subsystem: Transport, Inner Membrane